Upstream protein: HRC
Organism: Homo sapiens
Modification: phosphorylation
Evidence: text mining, prediction, high-throughput screens or automatic expansion of pathway diagrams; not curated as such by hand; the effect may be indirect
Protein name: Sarcoplasmic reticulum histidine-rich calcium-binding protein

Proteins and sites reported downstream:
1. PTK2: Tyr397 [REACH; PMID 25762622]